(S)-allantoin degradation in Trichomalopsis sarcophagae

Class: Nitrogen metabolism. Proteins placed by automatic annotation (unreviewed entries).

Sub-pathway: allantoate from (S)-allantoin
Step 1 of 1: allantoinase (EC 3.5.2.5). Genes: TSAR_014303 (A0A232FIH1)
  (S)-allantoin + H2O = allantoate + H(+) [RHEA:17029]
